# Homologous recombination - Lolium perenne (perennial ryegrass)
KEGG pathway lper03440
Organism: Lolium perenne (perennial ryegrass) (Eukaryotes > Plants > Monocots > Grass family)
Projected from a reference pathway through KEGG orthologs, so not all of it need apply to this organism.
Class: Genetic Information Processing > Replication and repair

Homologous recombination (HR) is essential for the accurate repair of DNA double-strand breaks (DSBs), potentially lethal lesions. HR takes place in the late S-G2 phase of the cell cycle and involves the generation of a single-stranded region of DNA, followed by strand invasion, formation of a Holliday junction, DNA synthesis using the intact strand as a template, branch migration and resolution. It is investigated that RecA/Rad51 family proteins play a central role. The breast cancer susceptibility protein Brca2 and the RecQ helicase BLM (Bloom syndrome mutated) are tumor suppressors that maintain genome integrity, at least in part, through HR.

[Interactions and regulation (reference wiring, genes placed by orthology)]
127326061 [RAD50] binds 127337007 [MRE11].
127326061 [RAD50] is linked to 127301282 [NBN] (relation type not given).
127311265 [BABAM] binds 127312817 [BRE] and 127327379 [BRCC3].
127341280 [BRCA2] binds 127342466 [SHFM1].

[Genes]
127307088: polyribonucleotide nucleotidyltransferase 2, mitochondrial [K00962; EC 2.7.7.8]
127323438: probable polyribonucleotide nucleotidyltransferase 1, chloroplastic [K00962; EC 2.7.7.8]
127297355: cyclin-dependent kinase A-1 [K02206; EC 2.7.11.22]
127308640: cyclin-dependent kinase A-2 [K02206; EC 2.7.11.22]
127305152: DNA replication licensing factor MCM5 [K02209; EC 5.6.2.3]
127299264: DNA replication licensing factor MCM7 [K02210; EC 5.6.2.3]
127327107: DNA replication licensing factor MCM4 [K02212; EC 5.6.2.3]
127294805: DNA polymerase delta catalytic subunit [K02327; EC 2.7.7.7]
127297238: DNA polymerase delta subunit 2 [K02328]
127326264: DNA polymerase I A, chloroplastic-like isoform X1 [K02335; EC 2.7.7.7]
127336982: DNA polymerase I A, chloroplastic-like [K02335; EC 2.7.7.7]
127294988: DNA replication licensing factor MCM2 [K02540; EC 5.6.2.3]
127319183: DNA replication licensing factor MCM3 [K02541; EC 5.6.2.3]
127296841: DNA replication licensing factor MCM6 [K02542; EC 5.6.2.3]
127311460: uncharacterized protein LOC127311460 [K02830; EC 3.1.11.2]
127343097: single-strand DNA-binding protein [K03111]
127296852: DNA topoisomerase 3-alpha isoform X1 [K03165; EC 5.6.2.1]
127302225: DNA topoisomerase 3-beta [K03165; EC 5.6.2.1]
127341783: DNA polymerase delta subunit 3 [K03504]
127302456: uncharacterized protein [K03505]
127331484: uncharacterized protein LOC127331484 [K03654; EC 5.6.2.4]
127306454: ATP-dependent DNA helicase homolog RECG, chloroplastic [K03655; EC 5.6.2.4]
127295313: DNA repair protein RAD51 homolog A [K04482]
127299492: DNA repair protein RAD51 homolog B isoform X1 [K04482]
127341398: serine/threonine-protein kinase ATM isoform X1 [K04728; EC 2.7.11.1]
127319221: serine/threonine-protein kinase ATR [K06640; EC 2.7.11.1]
127296365: cell cycle checkpoint protein [K06662]
127293876: replication protein A 70 kDa DNA-binding subunit C [K07466]
127296499: replication protein A 70 kDa DNA-binding subunit B [K07466]
127305768: replication protein A 70 kDa DNA-binding subunit A [K07466]
127321173: replication protein A 70 kDa DNA-binding subunit C [K07466]
127342732: replication protein A 70 kDa DNA-binding subunit C [K07466]
127345391: replication protein A 70 kDa DNA-binding subunit C-like [K07466]
127347159: replication protein A 70 kDa DNA-binding subunit C-like [K07466]
127348046: replication protein A 70 kDa DNA-binding subunit A [K07466]
127345929: DNA mismatch repair protein MLH1 [K08734]
127341636: DNA mismatch repair protein MSH7 [K08737]
127341280: breast cancer 2 susceptibility protein [K08775]
127345729: crossover junction endonuclease MUS81 isoform X1 [K08991; EC 3.1.22.-]
127345735: crossover junction endonuclease MUS81 isoform X1 [K08991; EC 3.1.22.-]
127300630: ubiquitin-conjugating enzyme E2 36-like isoform X1 [K10580; EC 2.3.2.23]
127327544: ubiquitin-conjugating enzyme E2 36-like [K10580; EC 2.3.2.23]
127343295: ubiquitin-conjugating enzyme E2 36 [K10580; EC 2.3.2.23]
127327244: protein BREAST CANCER SUSCEPTIBILITY 1 homolog [K10683]
127335572: LOW QUALITY PROTEIN: BRCA1-associated RING domain protein 1 [K10683]
127340671: protein BREAST CANCER SUSCEPTIBILITY 1 homolog isoform X1 [K10683]
139833738: BRCA1-associated RING domain protein 1-like [K10683]
127335327: ATP-dependent DNA helicase Q-like 5 [K10730; EC 5.6.2.4]
127342281: replication protein A 14 kDa subunit [K10740]
127342398: replication protein A 14 kDa subunit [K10740]
127336540: DNA replication ATP-dependent helicase/nuclease JHS1 isoform X1 [K10742; EC 5.6.2.3, 3.1.-.-]
127301569: DNA ligase 1-like [K10747; EC 6.5.1.1, 6.5.1.6, 6.5.1.7]
127337007: double-strand break repair protein MRE11 isoform X1 [K10865]
127326061: DNA repair protein RAD50 [K10866; EC 3.6.-.-]
127301282: nibrin [K10867]
127344170: DNA repair protein RAD51 homolog 2 [K10869]
127342720: RAD51-like protein 2 [K10870]
127333669: RAD51-like protein 3 [K10871]
127344231: DNA-repair protein XRCC2 [K10879]
127334456: DNA-repair protein XRCC3 [K10880]
127342466: protein DELETION OF SUV3 SUPPRESSOR 1(I) [K10881]
127294162: fanconi anemia group M protein [K10896]
127348385: ATP-dependent DNA helicase Q-like SIM [K10900; EC 5.6.2.4]
127305720: ATP-dependent DNA helicase Q-like 3 [K10901; EC 5.6.2.4]
127334884: ATP-dependent DNA helicase Q-like 4A [K10901; EC 5.6.2.4]
127335687: HUS1 checkpoint protein [K10903]
127318382: RecQ-mediated genome instability protein 1 [K10990]
127331609: uncharacterized protein LOC127331609 [K10994; EC 3.1.11.2]
127342800: regulator of telomere elongation helicase 1 homolog [K11136; EC 5.6.2.3]
127295951: probable histone H2A.5 [K11251]
127299429: probable histone H2AXb [K11251]
127305381: probable histone H2A variant 2 [K11251]
127298525: uncharacterized protein [K11275]
127327379: uncharacterized protein LOC127327379 [K11864; EC 3.4.19.-]
127312817: BRCA1-A complex subunit BRE [K12173]
127294744: structure-specific endonuclease subunit slx1 [K15078; EC 3.6.1.-]
127315191: uncharacterized protein LOC127315191 [K15255; EC 5.6.2.3]
127326867: uncharacterized protein LOC127326867 [K15255; EC 5.6.2.3]
127328543: uncharacterized protein LOC127328543 [K15255; EC 5.6.2.3]
127333537: uncharacterized protein LOC127333537 [K15255; EC 5.6.2.3]
127347557: uncharacterized protein LOC127347557 [K15255; EC 5.6.2.3]
127313621: single-strand DNA endonuclease 1 [K15338; EC 3.1.-.-]
127302881: uncharacterized protein LOC127302881 [K15362; EC 5.6.2.3]
127293424: RecQ-mediated genome instability protein 2 [K15365]
127311265: BRISC and BRCA1-A complex member 1 [K20776]
127327569: E3 SUMO-protein ligase NSE2 [K22756; EC 2.3.2.-]
127310294: fidgetin-like protein 1 [K22766; EC 5.6.2.-]
127300302: structural maintenance of chromosomes protein 6 [K22804]
127299986: uncharacterized protein LOC127299986 [K22817; EC 2.3.2.27]
127332808: zinc finger SWIM domain-containing protein 7 [K25770]
